Histidine metabolism in Buchnera aphidicola Cinara confinis BCiconfinis
Subsystem of EMBL GEMs Buchnera aphidicola Cinara confinis BCiconfinis, a genome-scale metabolic model of Buchnera aphidicola Cinara confinis BCiconfinis. It holds 10 reactions and 9 genes.
The model file names no subsystems; reactions are grouped by the subsystem or pathway that their identifiers have in BiGG, VMH, KEGG or MetaCyc, so a group may be only a fragment of its pathway.

1. Phosphoribosylpyrophosphate synthetase (PRPPS), EC 2.7.6.1
   ATP + Alpha-D-Ribose 5-phosphate <=> AMP + H+ + 5-Phospho-alpha-D-ribose 1-diphosphate  (cytosol)
   Genes: WP_075431789.1

2. ATP phosphoribosyltransferase (ATPPRT), EC 2.4.2.17
   ATP + 5-Phospho-alpha-D-ribose 1-diphosphate => Diphosphate + 1-(5-Phosphoribosyl)-ATP  (cytosol)
   Genes: WP_075431707.1

3. Phosphoribosyl-ATP pyrophosphatase (PRATPP), EC 3.6.1.31
   H2O + 1-(5-Phosphoribosyl)-ATP => H+ + Diphosphate + 1-(5-Phosphoribosyl)-AMP  (cytosol)
   Genes: WP_075431719.1

4. Phosphoribosyl-AMP cyclohydrolase (PRAMPC), EC 3.5.4.19
   H2O + 1-(5-Phosphoribosyl)-AMP => 1-(5-Phosphoribosyl)-5-[(5-phosphoribosylamino)methylideneamino]imidazole-4-carboxamide  (cytosol)
   Genes: WP_075431719.1

5. 1-(5-phosphoribosyl)-5-[(5-phosphoribosylamino)methylideneamino)imidazole-4-carboxamide isomerase (PRMICI), EC 5.3.1.16
   1-(5-Phosphoribosyl)-5-[(5-phosphoribosylamino)methylideneamino]imidazole-4-carboxamide <=> 5-[(5-phospho-1-deoxyribulos-1-ylamino)methylideneamino]-1-(5-phosphoribosyl)imidazole-4-carboxamide  (cytosol)
   Genes: WP_075431716.1

6. Imidazole-glycerol-3-phosphate synthase (IG3PS), EC 4.1.3.-
   L-Glutamine + 5-[(5-phospho-1-deoxyribulos-1-ylamino)methylideneamino]-1-(5-phosphoribosyl)imidazole-4-carboxamide => 5-Amino-1-(5-Phospho-D-ribosyl)imidazole-4-carboxamide + D-erythro-1-(Imidazol-4-yl)glycerol 3-phosphate + L-Glutamate + H+  (cytosol)
   Genes: WP_075431714.1 and WP_075431718.1

7. Imidazoleglycerol-phosphate dehydratase (IGPDH), EC 4.2.1.19
   D-erythro-1-(Imidazol-4-yl)glycerol 3-phosphate => H2O + 3-(Imidazol-4-yl)-2-oxopropyl phosphate  (cytosol)
   Genes: WP_075431713.1

8. Histidinol-phosphate transaminase (HSTPT), EC 2.6.1.9
   L-Glutamate + 3-(Imidazol-4-yl)-2-oxopropyl phosphate => 2-Oxoglutarate + L-Histidinol phosphate  (cytosol)
   Genes: WP_075431711.1

9. Histidinol-phosphatase (HISTP), EC 3.1.3.15
   H2O + L-Histidinol phosphate => L-Histidinol + Phosphate  (cytosol)
   Genes: WP_075431713.1

10. Histidinol dehydrogenase (HISTD), EC 1.1.1.23
   H2O + L-Histidinol + 2 NAD+ => 3 H+ + L-Histidine + 2 NADH  (cytosol)
   Genes: WP_075431709.1

Genes: WP_075431707.1, WP_075431709.1, WP_075431713.1, WP_075431711.1, WP_075431714.1, WP_075431718.1, WP_075431719.1, WP_075431716.1, WP_075431789.1